Ligand: negr1
Organism: Danio rerio

Receptors in cell-cell communication lists:
- negr1: listed by CellChatDB, ConnectomeDB2025; NEGR signalling; cell-cell contact; KEGG: mmu04514; inferred from the human pair; PMID 30956130